Organism: Zea mays NC358
Source: MaizeGDB_E2P2_NC358 E2P2 pathway table (computationally predicted pathway/genome database)

Reaction steps:
1. 3-methyl-2-oxobutanoate + a [BCAA dehydrogenase E2 protein] N6-lipoyl-L-lysine + H+ => an [apo BCAA dehydrogenase E2 protein] N6-S-[2-methylpropanoyl]dihydrolipoyl-L-lysine + CO2 (EC 1.2.4.4)
   enzyme: 3-methyl-2-oxobutanoate dehydrogenase (2-methylpropanoyl-transferring), encoded by Zm00037ab109730, Zm00037ab117470, Zm00037ab131520, Zm00037ab138880, Zm00037ab195140, Zm00037ab332780, Zm00037ab344480, Zm00037ab413540
   follows step 3
2. an [apo BCAA dehydrogenase E2 protein] N6-S-[2-methylpropanoyl]dihydrolipoyl-L-lysine + coenzyme A => isobutanoyl-CoA + an [apo BCAA dehydrogenase E2 protein] N6-dihydrolipoyl-L-lysine (EC 2.3.1.168)
   enzyme: dihydrolipoyllysine-residue (2-methylpropanoyl)transferase, encoded by Zm00037ab131160
3. an [apo BCAA dehydrogenase E2 protein] N6-dihydrolipoyl-L-lysine + NAD+ <=> a [BCAA dehydrogenase E2 protein] N6-lipoyl-L-lysine + NADH + H+ (EC 1.8.1.4)
   enzyme: dihydrolipoyl dehydrogenase, encoded by Zm00037ab131520, Zm00037ab286650, Zm00037ab344480, Zm00037ab344810, Zm00037ab349430

Genes (12): Zm00037ab109730, Zm00037ab117470, Zm00037ab131520, Zm00037ab138880, Zm00037ab195140, Zm00037ab332780, Zm00037ab344480, Zm00037ab413540, Zm00037ab131160, Zm00037ab286650, Zm00037ab344810, Zm00037ab349430

The pathway described above is: 2-oxoisovalerate decarboxylation to isobutanoyl-CoA

Identifier: PWY-5046
Synonyms: branched-chain α-keto acid dehydrogenase system; branched-chain α-keto acid dehydrogenase complex; branched-chain 2-oxo acid dehydrogenase complex; branched-chain 2-oxo acid dehydrogenase system
Pathway class: Respiration
Evidence in the reference record: computational

Summary (from the reference record of this pathway):
General information: Branched-chain α-keto acid dehydrogenase, also known as BCKDH, is a mitochondrial multienzyme complex that catalyzes the oxidative decarboxylation of branched-chain α-keto acids, which are the result of the deamination of branched-chain amino acids, such as L-leucine, L-isoleucine and L-valine (see superpathway of leucine, valine, and isoleucine biosynthesis). BCKDH is composed of three catalytic units: (i) a branched-chain α-keto acid decarboxylase, also refered to as E1 subunit (EC 1.2.4.4). This subunit is itself composed of two types of subunits: E1α and E1β; (ii) a dihydrolipoyl transacylase, E2 (EC 2.3.1.168), which was shown to form a 24-mer core with octagonal symmetry [PMID 10933498]; and (iii) a dihydrolipoyl dehydrogenase E3 (EC 1.8.1.4).
